Nutrient uptake > metal homeostasis > iron > chelation-based strategy uptake > phytosiderophore biosynthesis
Aegilops tauschii, MapMan bin assignment (PLAZA 5.0)

Identifier: 25.4.2.2.1
Parent bin: Nutrient uptake > metal homeostasis > iron > chelation-based strategy uptake
Child terms with annotated genes: Nutrient uptake > metal homeostasis > iron > chelation-based strategy uptake > phytosiderophore biosynthesis > nicotianamine synthase (10); Nutrient uptake > metal homeostasis > iron > chelation-based strategy uptake > phytosiderophore biosynthesis > mugineic acid 3-dioxygenase (3)

Nutrient uptake > metal homeostasis > iron > chelation-based strategy uptake > phytosiderophore biosynthesis > nicotianamine synthase (10):
AET0Gv20142400 AET2Gv20082500 AET2Gv20187500 AET4Gv20483300 AET4Gv20870100 AET4Gv20870300 AET6Gv20403200 AET6Gv20404200 AET6Gv20942400 AET6Gv20967500

Nutrient uptake > metal homeostasis > iron > chelation-based strategy uptake > phytosiderophore biosynthesis > mugineic acid 3-dioxygenase (3):
- AET6Gv20078000
- AET6Gv20078300
- AET7Gv20414400
